Galactose metabolism in Candidatus Pantoea deserta

Class: Carbohydrate metabolism. Proteins placed by automatic annotation (unreviewed entries).

Member: galactokinase (EC 2.7.1.6). Genes: galK (BBB56_04665, A0A3N4P534)
  alpha-D-galactose + ATP = alpha-D-galactose 1-phosphate + ADP + H(+) [RHEA:13553]
Member: UDP-glucose--hexose-1-phosphate uridylyltransferase (EC 2.7.7.12). Genes: galT (BBB56_04670, A0A3N4P542)
  alpha-D-galactose 1-phosphate + UDP-alpha-D-glucose = alpha-D-glucose 1-phosphate + UDP-alpha-D-galactose [RHEA:13989]
Member: UDP-glucose 4-epimerase (EC 5.1.3.2). Genes: galE (BBB56_11875, A0A3N4NWQ8)
  UDP-alpha-D-glucose = UDP-alpha-D-galactose [RHEA:22168]
